Isoleucine, leucine, valine biosynthesis in Limnobacter SAORIC-580

Genome GCF_013004065.1 (Betaproteobacteria); 10 of 11 orthologous groups present.

- IlvA, Threonine deaminase (COG1171; EC 4.3.1.19): HKT17_RS01630 (WP_105028045.1, 506 aa)
  L-threonine = 2-oxobutanoate + NH4(+)
- IlvB, Acetolactate synthase large subunit (COG0028; EC 2.2.1.6): HKT17_RS05780 (WP_105028766.1, 570 aa), HKT17_RS14260 (WP_171100966.1, 551 aa)
  2 pyruvate + H(+) = (2S)-2-acetolactate + CO2
- IlvH, Acetolactate synthase small subunit (COG0440; EC 2.2.1.6): HKT17_RS05785 (WP_105029844.1, 163 aa)
  2 pyruvate + H(+) = (2S)-2-acetolactate + CO2
- IlvC, Ketol-acid reductoisomerase (COG0059; EC 1.1.1.86): HKT17_RS05790 (WP_105028767.1, 338 aa)
  (1) (2R)-2,3-dihydroxy-3-methylbutanoate + NADP(+) = (2S)-2-acetolactate + NADPH + H(+). (2) (2R,3R)-2,3-dihydroxy-3-methylpentanoate + NADP(+) = (S)-2-ethyl-2-hydroxy-3-oxobutanoate + NADPH + H(+)
- IlvD, Dihydroxyacid dehydratase (COG0129; EC 4.2.1.9): HKT17_RS00365 (WP_171096954.1, 597 aa), HKT17_RS09445 (WP_105029391.1, 562 aa)
  (2R)-2,3-dihydroxy-3-methylbutanoate = 3-methyl-2-oxobutanoate + H2O
- LeuA, Isopropylmalate synthase (COG0119; EC 2.3.3.13): HKT17_RS03825 (WP_171097953.1, 342 aa), HKT17_RS05810 (WP_105028770.1, 513 aa), HKT17_RS13755 (WP_171100792.1, 556 aa), HKT17_RS14565 (WP_171101052.1, 314 aa)
  3-methyl-2-oxobutanoate + acetyl-CoA + H2O = (2S)-2-isopropylmalate + CoA + H(+)
- LeuC, 3-isopropylmalate dehydratase large subunit (COG0065; EC 4.2.1.33): HKT17_RS06890 (WP_171098846.1, 466 aa)
  (2R,3S)-3-isopropylmalate = (2S)-2-isopropylmalate
- LeuD, 3-isopropylmalate dehydratase small subunit (COG0066; EC 4.2.1.33): HKT17_RS06900 (WP_171098848.1, 213 aa)
  (2R,3S)-3-isopropylmalate = (2S)-2-isopropylmalate
- IlvE, Branched-chain amino acid aminotransferase (COG0115; EC 2.6.1.42): HKT17_RS02415 (WP_171097564.1, 306 aa), HKT17_RS11890 (WP_171100303.1, 597 aa)
  L-leucine + 2-oxoglutarate = 4-methyl-2-oxopentanoate + L-glutamate
- AspB, Alanine aminotransferase (COG0436; EC 2.6.1.2): HKT17_RS05340 (WP_171098397.1, 395 aa), HKT17_RS06260 (WP_171098655.1, 408 aa), HKT17_RS07895 (WP_171099121.1, 398 aa), HKT17_RS11905 (WP_171100305.1, 391 aa)
  L-alanine + 2-oxoglutarate = pyruvate + L-glutamate
Not found in this genome: TyrB (COG1448)
